Organism: Xylella fastidiosa 9a5c, genome GCF_000006725.1 (Gammaproteobacteria); 17 of 23 orthologous groups of one pathway present.

- AroG1, 3-deoxy-D-arabino-heptulosonate 7-phosphate (DAHP) synthase (COG0722; EC 2.5.1.54): XF_RS00100 (WP_010892575.1, 364 aa)
  D-erythrose 4-phosphate + phosphoenolpyruvate + H2O = 7-phospho-2-dehydro-3-deoxy-D-arabino-heptonate + phosphate
- AroB, 3-dehydroquinate synthetase (COG0337; EC 4.2.3.4): XF_RS05620 (WP_010893839.1, 394 aa)
  7-phospho-2-dehydro-3-deoxy-D-arabino-heptonate = 3-dehydroquinate + phosphate
- AroQ, 3-dehydroquinate dehydratase (COG0757; EC 4.2.1.10): XF_RS00195 (WP_010892596.1, 148 aa)
  3-dehydroquinate = 3-dehydroshikimate + H2O
- AroE, Shikimate 5-dehydrogenase (COG0169; EC 1.1.1.25): XF_RS02595 (WP_010893148.1, 282 aa)
  shikimate + NADP(+) = 3-dehydroshikimate + NADPH + H(+)
- AroK, Shikimate kinase (COG0703; EC 2.7.1.71): XF_RS05625 (WP_010893840.1, 180 aa)
  shikimate + ATP = 3-phosphoshikimate + ADP + H(+)
- AroA, 5-enolpyruvylshikimate-3-phosphate synthase (COG0128; EC 2.5.1.19): XF_RS10080 (WP_031336407.1, 442 aa)
  3-phosphoshikimate + phosphoenolpyruvate = 5-O-(1-carboxyvinyl)-3-phosphoshikimate + phosphate
- AroC, Chorismate synthase (COG0082; EC 4.2.3.5): XF_RS05760 (WP_023906755.1, 372 aa)
  5-O-(1-carboxyvinyl)-3-phosphoshikimate = chorismate + phosphate
- PheA, Chorismate mutase (COG1605; EC 5.4.99.5): XF_RS04825 (WP_010893658.1, 191 aa), XF_RS10085 (WP_004091077.1, 374 aa)
  chorismate = prephenate
- PheA2, Prephenate dehydratase (COG0077; EC 4.2.1.51): XF_RS10085 (WP_004091077.1, 374 aa), XF_RS10140 (WP_010894784.1, 373 aa)
  prephenate + H(+) = 3-phenylpyruvate + CO2 + H2O
- TyrA, Prephenate dehydrogenase (COG0287; EC 1.3.1.12): XF_RS10140 (WP_010894784.1, 373 aa)
  prephenate + NAD(+) = 3-(4-hydroxyphenyl)pyruvate + CO2 + NADH
- TrpE, Anthranilate/para-aminobenzoate synthases component I (COG0147): XF_RS00885 (WP_031336178.1, 491 aa), XF_RS02805 (WP_010893198.1, 452 aa), XF_RS13420 (WP_010894380.1, 498 aa)
- PabA, Anthranilate/para-aminobenzoate synthase component II (glutamine amidotransferase) (COG0512): XF_RS00890 (WP_010892752.1, 194 aa), XF_RS13425 (WP_010894381.1, 208 aa)
- TrpD, Anthranilate phosphoribosyltransferase glycosyltransferase domain (COG0547; EC 2.4.2.18): XF_RS00895 (WP_010892753.1, 344 aa)
  N-(5-phospho-beta-D-ribosyl)anthranilate + diphosphate = 5-phospho-alpha-D-ribose 1-diphosphate + anthranilate
- TrpF, Phosphoribosylanthranilate isomerase (COG0135; EC 5.3.1.24): XF_RS05780 (WP_031336814.1, 220 aa)
  N-(5-phospho-beta-D-ribosyl)anthranilate = 1-(2-carboxyphenylamino)-1-deoxy-D-ribulose 5-phosphate
- TrpC, Indole-3-glycerol phosphate synthase (COG0134; EC 4.1.1.48): XF_RS00900 (WP_010892754.1, 264 aa)
  1-(2-carboxyphenylamino)-1-deoxy-D-ribulose 5-phosphate + H(+) = (1S,2R)-1-C-(indol-3-yl)glycerol 3-phosphate + CO2 + H2O
- TrpA, Tryptophan synthase alpha chain (COG0159; EC 4.2.1.20): XF_RS05790 (WP_010893880.1, 268 aa)
  (1S,2R)-1-C-(indol-3-yl)glycerol 3-phosphate + L-serine = D-glyceraldehyde 3-phosphate + L-tryptophan + H2O
- TrpB, Tryptophan synthase beta chain (COG0133; EC 4.2.1.20): XF_RS05785 (WP_010893879.1, 405 aa)
  (1S,2R)-1-C-(indol-3-yl)glycerol 3-phosphate + L-serine = D-glyceraldehyde 3-phosphate + L-tryptophan + H2O
Not found in this genome: AroGA (COG2876), AroG2 (COG3200), AroD (COG0710), AroK2 (COG1685), AroH (COG4401), TrpB2 (COG1350)

Pathway or system: Aromatic amino acid biosynthesis.
